MapMan bin: Cell cycle organisation > mitosis and meiosis > sister chromatid separation > cohesin loading > SCC2-SCC4 adherin complex > adherin (SCC4)
Species: Vanilla planifolia
Database: MapMan bin assignment (PLAZA 5.0)
Identifier: 13.3.4.2.1.2
Parent bin: Cell cycle organisation > mitosis and meiosis > sister chromatid separation > cohesin loading > SCC2-SCC4 adherin complex

Genes assigned to this bin (2):
- HPP92_024257
- HPP92_024263
